A KEGG organism pathway
Organism: Pseudobacter ginsenosidimutans (Prokaryotes > Bacteria > Bacteroidota > Pseudobacter)
The steps and any description are KEGG's general ones. This genome's genes are matched to them by orthology.

[Reaction sequence 1 (genes listed for only part of it)]
Step 1: L-Aspartate => 4-Phospho-L-aspartate. ATP + L-Aspartate <=> ADP + 4-Phospho-L-aspartate (R00480, EC 2.7.2.4). Catalysed by aspartate kinase: FSB84_25910; bifunctional aspartokinase / homoserine dehydrogenase 1: thrA (FSB84_01555).
Step 2: 4-Phospho-L-aspartate => L-Aspartate 4-semialdehyde. L-Aspartate 4-semialdehyde + Orthophosphate + NADP+ <=> 4-Phospho-L-aspartate + NADPH + H+ (R02291, EC 1.2.1.11). Catalysed by aspartate-semialdehyde dehydrogenase: FSB84_08050.
Step 3: L-Aspartate 4-semialdehyde <=> L-Homoserine. L-Homoserine + NAD+ <=> L-Aspartate 4-semialdehyde + NADH + H+ (R01773, EC 1.1.1.3). Catalysed by homoserine dehydrogenase: FSB84_01480; bifunctional aspartokinase / homoserine dehydrogenase 1: thrA. Alternatively: L-Homoserine + NADP+ <=> L-Aspartate 4-semialdehyde + NADPH + H+ (R01775, EC 1.1.1.3). Catalysed by homoserine dehydrogenase: FSB84_01480; bifunctional aspartokinase / homoserine dehydrogenase 1: thrA.
Step 4: L-Homoserine <=> O-Succinyl-L-homoserine. Succinyl-CoA + L-Homoserine <=> CoA + O-Succinyl-L-homoserine (R01777, EC 2.3.1.46). Catalysed by homoserine O-acetyltransferase/O-succinyltransferase: metX (FSB84_03595).
Step 5: O-Succinyl-L-homoserine => L-Cystathionine. O-Succinyl-L-homoserine + L-Cysteine <=> L-Cystathionine + Succinate (R03260, EC 2.5.1.48). Catalysed by cystathionine gamma-synthase: FSB84_26780.
Step 6: From the product of step 3: L-Homoserine => O-Phospho-L-homoserine. ATP + L-Homoserine <=> ADP + O-Phospho-L-homoserine (R01771, EC 2.7.1.39). Catalysed by homoserine kinase: FSB84_01550.
Step 7: O-Phospho-L-homoserine => L-Cystathionine. Reaction R13363. No gene is listed for this step.
Step 8: L-Cystathionine => L-Homocysteine. L-Cystathionine + H2O <=> L-Homocysteine + Ammonia + Pyruvate (R01286, EC 4.4.1.13). Catalysed by cysteine-S-conjugate beta-lyase: FSB84_01470.
Step 9: L-Homocysteine => L-Methionine. 5-Methyltetrahydrofolate + L-Homocysteine <=> Tetrahydrofolate + L-Methionine (R00946, EC 2.1.1.13). Catalysed by 5-methyltetrahydrofolate--homocysteine methyltransferase: FSB84_08195. Alternatively: 5-Methyltetrahydropteroyltri-L-glutamate + L-Homocysteine <=> Tetrahydropteroyltri-L-glutamate + L-Methionine (R04405, EC 2.1.1.14). Catalysed by 5-methyltetrahydropteroyltriglutamate--homocysteine methyltransferase: metE (FSB84_10345).

[Reaction sequence 2]
Step 1: L-Methionine => S-Adenosyl-L-methionine. Orthophosphate + Diphosphate + S-Adenosyl-L-methionine <=> ATP + L-Methionine + H2O (R00177, EC 2.5.1.6). Catalysed by S-adenosylmethionine synthetase: FSB84_25695.
Step 2: S-Adenosyl-L-methionine => S-Adenosyl-L-homocysteine. S-Adenosyl-L-methionine + DNA cytosine <=> S-Adenosyl-L-homocysteine + 5-Methylcytosine in DNA (R04858, EC 2.1.1.37). Catalysed by DNA (cytosine-5)-methyltransferase 1: dcm (FSB84_07260), FSB84_08260.
Step 3: S-Adenosyl-L-homocysteine => L-Homocysteine. S-Adenosyl-L-homocysteine + H2O <=> Adenosine + L-Homocysteine (R00192, EC 3.13.2.1). Catalysed by adenosylhomocysteinase: FSB84_14060.
Step 4: L-Serine + L-Homocysteine => L-Cystathionine. L-Serine + L-Homocysteine <=> L-Cystathionine + H2O (R01290, EC 4.2.1.22). Catalysed by cystathionine beta-synthase: FSB84_28865.

[Reaction sequence 3]
Step 1: L-Serine <=> O-Acetyl-L-serine. L-Serine + Acetyl-CoA <=> O-Acetyl-L-serine + CoA (R00586, EC 2.3.1.30). Catalysed by serine O-acetyltransferase: FSB84_03630.
Step 2: O-Acetyl-L-serine + Hydrogen sulfide => L-Cysteine. O-Acetyl-L-serine + Hydrogen sulfide <=> L-Cysteine + Acetate (R00897, EC 2.5.1.47). Catalysed by cysteine synthase: FSB84_02650.

[Further reactions]
* 5'-Methylthioadenosine => 5-Methylthio-D-ribose. 5'-Methylthioadenosine + H2O <=> Adenine + 5-Methylthio-D-ribose (R01401, EC 3.2.2.9). Catalysed by adenosylhomocysteine nucleosidase: FSB84_16405.
* S-Adenosyl-L-homocysteine => S-Ribosyl-L-homocysteine. S-Adenosyl-L-homocysteine + H2O <=> S-Ribosyl-L-homocysteine + Adenine (R00194, EC 3.2.2.9). Catalysed by adenosylhomocysteine nucleosidase: FSB84_16405.
* L-Cystathionine <=> L-Cysteine. L-Cystathionine + H2O <=> L-Cysteine + Ammonia + 2-Oxobutanoate (R01001, EC 4.4.1.1). Catalysed by cystathionine gamma-lyase: FSB84_05650.
* L-Homoserine => O-Acetyl-L-homoserine. Acetyl-CoA + L-Homoserine <=> CoA + O-Acetyl-L-homoserine (R01776, EC 2.3.1.31). Catalysed by homoserine O-acetyltransferase/O-succinyltransferase: metX.
* O-Acetyl-L-homoserine => L-Homocysteine. O-Acetyl-L-homoserine + Thiosulfate + Thioredoxin + H+ <=> L-Homocysteine + Sulfite + Thioredoxin disulfide + Acetate (R02026). Catalysed by cystathionine gamma-synthase: FSB84_26780.
* O-Acetyl-L-homoserine => L-Cystathionine. O-Acetyl-L-homoserine + L-Cysteine <=> L-Cystathionine + Acetate (R03217, EC 2.5.1.48). Catalysed by cystathionine gamma-synthase: FSB84_26780.
* O-Succinyl-L-homoserine => 2-Oxobutanoate. O-Succinyl-L-homoserine + H2O <=> 2-Oxobutanoate + Succinate + Ammonia (R00999, EC 2.5.1.48). Catalysed by cystathionine gamma-synthase: FSB84_26780.
* 2-Oxobutanoate <=> (S)-2-Aminobutanoate. (S)-2-Aminobutanoate + 2-Oxoglutarate <=> 2-Oxobutanoate + L-Glutamate (R10991, EC 2.6.1.42). Catalysed by branched-chain amino acid aminotransferase: FSB84_12840, FSB84_29650.
* O-Succinyl-L-homoserine => L-Homocysteine. O-Succinyl-L-homoserine + Hydrogen sulfide <=> L-Homocysteine + Succinate (R01288, EC 2.5.1.48). Catalysed by cystathionine gamma-synthase: FSB84_26780.
* L-Cysteine <=> Pyruvate. L-Cysteine + H2O <=> Hydrogen sulfide + Pyruvate + Ammonia (R00782, EC 4.4.1.1, 4.4.1.13). Catalysed by cystathionine gamma-lyase: FSB84_05650; cysteine-S-conjugate beta-lyase: FSB84_01470.
* 3-Sulfino-L-alanine <=> L-Alanine + Sulfur dioxide (R00863, EC 4.1.1.12). Catalysed by aspartate 4-decarboxylase: aspD (FSB84_29235).
* 3-Sulfino-L-alanine => 3-Sulfinylpyruvate. 3-Sulfino-L-alanine + 2-Oxoglutarate <=> 3-Sulfinylpyruvate + L-Glutamate (R02619, EC 2.6.1.1). Catalysed by aspartate aminotransferase: FSB84_07790, FSB84_13265, FSB84_27935.
* L-Cysteine <=> Mercaptopyruvate. L-Cysteine + 2-Oxoglutarate <=> Mercaptopyruvate + Glutamate (R00896, EC 2.6.1.1). Catalysed by aspartate aminotransferase: FSB84_07790, FSB84_13265, FSB84_27935.
* L-Cysteate <=> 3-Sulfopyruvate. L-Cysteate + 2-Oxoglutarate <=> 3-Sulfopyruvate + L-Glutamate (R02433, EC 2.6.1.1). Catalysed by aspartate aminotransferase: FSB84_07790, FSB84_13265, FSB84_27935.
* L-Cystine => Thiocysteine. L-Cystine + H2O <=> Pyruvate + Ammonia + Thiocysteine (R02408, EC 4.4.1.1, 4.4.1.13). Catalysed by cystathionine gamma-lyase: FSB84_05650; cysteine-S-conjugate beta-lyase: FSB84_01470.
* L-Serine => Dehydroalanine. L-Serine <=> Dehydroalanine + H2O (R00590, EC 4.3.1.17). Catalysed by L-serine dehydratase: FSB84_27795.
* O-Phospho-L-serine <=> 3-Phosphonooxypyruvate. O-Phospho-L-serine + 2-Oxoglutarate <=> 3-Phosphonooxypyruvate + L-Glutamate (R04173, EC 2.6.1.52). Catalysed by phosphoserine aminotransferase: serC (FSB84_08725).
* 3-Phosphonooxypyruvate <=> 3-Phospho-D-glycerate. 3-Phospho-D-glycerate + NAD+ <=> 3-Phosphonooxypyruvate + NADH + H+ (R01513, EC 1.1.1.95). Catalysed by D-3-phosphoglycerate dehydrogenase / 2-oxoglutarate reductase: FSB84_07375, FSB84_09765, serA (FSB84_22045).
* O-Phospho-L-serine => L-Cysteine. O-Phospho-L-serine + Hydrogen sulfide <=> L-Cysteine + Orthophosphate (R07274, EC 2.5.1.47). Catalysed by cysteine synthase: FSB84_02650.
* O-Acetyl-L-serine => S-Sulfo-L-cysteine. O-Acetyl-L-serine + Thiosulfate <=> S-Sulfo-L-cysteine + Acetate (R03132, EC 2.5.1.144). Catalysed by S-sulfo-L-cysteine synthase (O-acetyl-L-serine-dependent): FSB84_12785.
* L-Methionine S-oxide => L-Methionine. L-Methionine + Thioredoxin disulfide + H2O <=> L-Methionine S-oxide + Thioredoxin (R02025, EC 1.8.4.14). Catalysed by L-methionine (R)-S-oxide reductase: FSB84_06720.
* (2R)-3-Sulfolactate <=> 3-Sulfopyruvate. (2R)-3-Sulfolactate + NAD+ <=> 3-Sulfopyruvate + NADH + H+ (R07136, EC 1.1.1.37). Catalysed by malate dehydrogenase: mdh (FSB84_13370).

This pathway is Cysteine and methionine metabolism - Pseudobacter ginsenosidimutans.
KEGG pathway pgo00270
Class: Metabolism > Amino acid metabolism

[Modules complete in this genome]
* Cysteine biosynthesis, serine => cysteine (M00021)
* Methionine degradation (M00035)
* Cysteine biosynthesis, homocysteine + serine => cysteine (M00338)
* Methionine biosynthesis, aspartate => homoserine => methionine (M00017)
